D-alanine biosynthesis in Anaerocolumna aminovalerica

Class: Amino-acid biosynthesis. Proteins placed by automatic annotation (unreviewed entries).

Sub-pathway: D-alanine from L-alanine
Step 1 of 1: alanine racemase (EC 5.1.1.1). Genes: SAMN04489757_12424 (A0A1I5GZM4), SAMN04489757_1604 (A0A1I5J079)
  L-alanine = D-alanine [RHEA:20249]
